Tetrahydrofolate interconversion in Streptococcus ovuberis

Class: One-carbon metabolism. Proteins placed by automatic annotation (unreviewed entries).

Member: glycine hydroxymethyltransferase (EC 2.1.2.1). Genes: glyA (HF992_10000, A0A7X6S288)
  (6R)-5,10-methylene-5,6,7,8-tetrahydrofolate + glycine + H2O = (6S)-5,6,7,8-tetrahydrofolate + L-serine [RHEA:15481]
Member: formate--tetrahydrofolate ligase (EC 6.3.4.3). Genes: fhs (HF992_04080, A0A7X6S0E1)
  (6S)-5,6,7,8-tetrahydrofolate + formate + ATP = (6R)-10-formyltetrahydrofolate + ADP + phosphate [RHEA:20221]
Member: methylenetetrahydrofolate dehydrogenase (NADP(+)) (EC 1.5.1.5); methenyltetrahydrofolate cyclohydrolase (EC 3.5.4.9). Genes: folD (HF992_05650, A0A7X6S1G2)
  (6R)-5,10-methylene-5,6,7,8-tetrahydrofolate + NADP(+) = (6R)-5,10-methenyltetrahydrofolate + NADPH [RHEA:22812]
  (6R)-5,10-methenyltetrahydrofolate + H2O = (6R)-10-formyltetrahydrofolate + H(+) [RHEA:23700]
